Organism: Solanum tuberosum
Source: MapMan bin assignment (Mercator4 v7, UniTato)

Subgroup 1 (1):
Soltu.DM.04G037550

2 (2):
Soltu.DM.04G027780, Soltu.DM.04G027790

MapMan bin: Protein homeostasis > proteolysis > metallopeptidase activities > M14-class carboxypeptidase activities
Identifier: 19.3.6.5
Parent bin: Protein homeostasis > proteolysis > metallopeptidase activities
Child terms with annotated genes: Protein homeostasis > proteolysis > metallopeptidase activities > M14-class carboxypeptidase activities > carboxypeptidase (1); 19 > 3 > 6 > 5 > 2 (2)
